Organism: Saccharothrix texasensis. Proteins placed by automatic annotation (unreviewed entries).

Member: apolipoprotein N-acyltransferase (EC 2.3.1.269). Genes: lnt (EDD40_0527, A0A3N1GY98)
  N-terminal S-1,2-diacyl-sn-glyceryl-L-cysteinyl-[lipoprotein] + a glycerophospholipid = N-acyl-S-1,2-diacyl-sn-glyceryl-L-cysteinyl-[lipoprotein] + a 2-acyl-sn-glycero-3-phospholipid + H(+) [RHEA:48228]

Pathway: lipoprotein biosynthesis (N-acyl transfer) (protein modification) in Saccharothrix texasensis.
